D-serine degradation

Organism: Medicago truncatula
Source: MtruncatulaCyc table of 20230103 (computationally predicted pathway/genome database)

Identifier: PWY0-1535
Pathway class: D-Amino Acid Degradation
Linked pathways: D-serine -> serine racemization
Evidence in the reference record: experimental

Reaction steps:
1. D-serine => 2-aminoprop-2-enoate + H2O (RXN-15581)
   enzyme: enzyme, encoded by MtrunA17_Chr1g0177181, MtrunA17_Chr1g0177211, MtrunA17_Chr7g0265651, MtrunA17_Chr7g0265841, MtrunA17_Chr8g0386671
2. 2-aminoprop-2-enoate => 2-iminopropanoate (RXN-15124; spontaneous)
3. 2-iminopropanoate + H2O => pyruvate + ammonium (EC 3.5.99.10; RXN-15127; spontaneous)
   enzyme: 2-iminopropanoate deaminase, encoded by MtrunA17_Chr3g0098941, MtrunA17_Chr5g0444131

Genes (7): MtrunA17_Chr1g0177181, MtrunA17_Chr1g0177211, MtrunA17_Chr7g0265651, MtrunA17_Chr7g0265841, MtrunA17_Chr8g0386671, MtrunA17_Chr3g0098941, MtrunA17_Chr5g0444131
